Dimethylallyl diphosphate biosynthesis in Bacillus spizizenii TU-B-10

Class: Isoprenoid biosynthesis. Proteins placed by automatic annotation (unreviewed entries).

Sub-pathway: dimethylallyl diphosphate from (2E)-4-hydroxy-3-methylbutenyl diphosphate
Step 1 of 1: 4-hydroxy-3-methylbut-2-enyl diphosphate reductase (EC 1.17.7.4). Genes: ispH (GYO_2780, G4NPS4)
  isopentenyl diphosphate + 2 oxidized [2Fe-2S]-[ferredoxin] + H2O = (2E)-4-hydroxy-3-methylbut-2-enyl diphosphate + 2 reduced [2Fe-2S]-[ferredoxin] + 2 H(+) [RHEA:24488]
  dimethylallyl diphosphate + 2 oxidized [2Fe-2S]-[ferredoxin] + H2O = (2E)-4-hydroxy-3-methylbut-2-enyl diphosphate + 2 reduced [2Fe-2S]-[ferredoxin] + 2 H(+) [RHEA:24825]
